EMBL GEMs Erythrobacter atlanticus s21 N3: Transport, Outer Membrane
Organism: Erythrobacter atlanticus s21 N3
24 reactions and 4 genes.
The model file names no subsystems; reactions are grouped by the subsystem or pathway that their identifiers have in BiGG, VMH, KEGG or MetaCyc, so a group may be only a fragment of its pathway.

reaction | equation | compartment | EC | gene rule | PMID
3,4DHBZt2 | 3,4-Dihydroxybenzoate [extracellular space] ⇌ 3,4-Dihydroxybenzoate [periplasm] | several | - | - | -
3-methylbutanoic acid transport via diffusion (extracellular to periplasm) | 3-Methylbutanoic acid [extracellular space] ⇌ 3-Methylbutanoic acid [periplasm] | several | - | WP_048884646.1 | -
3OXOADPt LPAREN ex RPAREN | 3-Oxoadipate [extracellular space] ⇌ 3-Oxoadipate [periplasm] | several | - | - | -
4-hydroxybenzaldehyde transport via diffusion (extracellular to periplasm) | 4-Hydroxybenzaldehyde [extracellular space] ⇌ 4-Hydroxybenzaldehyde [periplasm] | several | - | WP_048884646.1 | -
4-Hydroxybenzoate transport (extracellular) | 4-Hydroxybenzoate [extracellular space] ⇌ 4-Hydroxybenzoate [periplasm] | several | - | WP_048884646.1 | -
Arsenate transporter (extracellular to periplasm) | Arsenate [extracellular space] ⇌ Arsenate [periplasm] | several | - | WP_048884646.1 | -
Benzyl alcohol transport via diffusion (extraorganism to periplasm) | Benzyl alcohol [periplasm] ⇌ Benzyl alcohol [extracellular space] | several | - | WP_048884646.1 | -
Deoxyadenosine transport via diffusion (extracellular to periplasm) | Deoxyadenosine [extracellular space] ⇌ Deoxyadenosine [periplasm] | several | - | - | -
Deoxycytidine transport via diffusion (extracellular to periplasm) | Deoxycytidine [extracellular space] ⇌ Deoxycytidine [periplasm] | several | - | - | -
Fe-enterobactin transport via ton system (extracellular) | Fe-enterobactin [extracellular space] + H+ [periplasm] → H+ [cytosol] + Fe-enterobactin [periplasm] | several | - | - | -
Guanine transport via diffusion (extracellular to periplasm) | Guanine [extracellular space] ⇌ Guanine [periplasm] | several | - | WP_048884646.1 | -
4-hydroxyphenylacetate transport via diffusion (extracellular to periplasm) | 4-Hydroxyphenylacetate [extracellular space] ⇌ 4-Hydroxyphenylacetate [periplasm] | several | - | - | -
Isobutyrate transport via diffusion (extracellular to periplasm) | Isobutyrate [extracellular space] ⇌ Isobutyrate [periplasm] | several | - | WP_048884646.1 | -
Inosine transport via diffusion (extracellular to periplasm) | Inosine [extracellular space] ⇌ Inosine [periplasm] | several | - | - | -
Xylt1 | M-Xylene [extracellular space] ⇌ M-Xylene [periplasm] | several | - | - | -
Oxalate:Formate antiporter (extracellular to periplasm) | Oxalate [extracellular space] ⇌ Oxalate [periplasm] | several | - | WP_048884646.1 | -
P Xylt1 | P-methyltoluene [extracellular space] ⇌ P-methyltoluene [periplasm] | several | - | - | -
Salmochelin S4 Fe III transport via ton system extracellular | H+ [periplasm] + Salmochelin-S4-Fe-III [extracellular space] → H+ [cytosol] + Salmochelin-S4-Fe-III [periplasm] | several | - | - | -
Toluene  outer membrane porin transport | Toluene [extracellular space] ⇌ Toluene [periplasm] | several | - | WP_048884646.1 | -
Uridine transport via diffusion (extracellular to periplasm) | Uridine [extracellular space] ⇌ Uridine [periplasm] | several | - | - | -
Novobiocin transport via diffusion (extracellular to periplasm) | Novobiocin [extracellular space] ⇌ Novobiocin [periplasm] | several | - | none (spontaneous) | -
Novobiocin transport via TolC system | H+ [periplasm] + Novobiocin [periplasm] → H+ [cytosol] + Novobiocin [extracellular space] | several | - | WP_048884577.1 and WP_048885664.1 and WP_048886887.1 | -
Rifampin transport via diffusion (extracellular to periplasm) | Rifampin [extracellular space] ⇌ Rifampin [periplasm] | several | - | none (spontaneous) | -
Rifampin transport via TolC system | H+ [periplasm] + Rifampin [periplasm] → H+ [cytosol] + Rifampin [extracellular space] | several | - | WP_048884577.1 and WP_048885664.1 and WP_048886887.1 | -

Genes: WP_048884646.1, WP_048884577.1, WP_048885664.1, WP_048886887.1